Riboflavin biosynthesis in Pseudoalteromonas denitrificans DSM 6059

Class: Cofactor biosynthesis. Proteins placed by automatic annotation (unreviewed entries).

Sub-pathway: 2-hydroxy-3-oxobutyl phosphate from D-ribulose 5-phosphate
Step 1 of 1: 3,4-dihydroxy-2-butanone-4-phosphate synthase (EC 4.1.99.12). Genes: ribB (SAMN02745724_00154, A0A1I1E1Y6), ribB (SAMN02745724_02082, A0A1I1KIM5)
  D-ribulose 5-phosphate = (2S)-2-hydroxy-3-oxobutyl phosphate + formate + H(+) [RHEA:18457]

Sub-pathway: 5-amino-6-(D-ribitylamino)uracil from GTP
Step 1 of 4: GTP cyclohydrolase II (EC 3.5.4.25). Genes: ribA (SAMN02745724_00287, A0A1I1E9E7)
  GTP + 4 H2O = 2,5-diamino-6-hydroxy-4-(5-phosphoribosylamino)-pyrimidine + formate + 2 phosphate + 3 H(+) [RHEA:23704]
Step 2 of 4: diaminohydroxyphosphoribosylaminopyrimidine deaminase (EC 3.5.4.26); 5-amino-6-(5-phosphoribosylamino)uracil reductase (EC 1.1.1.193). Genes: SAMN02745724_00152 (A0A1I1E1U4)
  2,5-diamino-6-hydroxy-4-(5-phosphoribosylamino)-pyrimidine + H2O + H(+) = 5-amino-6-(5-phospho-D-ribosylamino)uracil + NH4(+) [RHEA:21868]
  5-amino-6-(5-phospho-D-ribitylamino)uracil + NADP(+) = 5-amino-6-(5-phospho-D-ribosylamino)uracil + NADPH + H(+) [RHEA:17845]

Sub-pathway: riboflavin from 2-hydroxy-3-oxobutyl phosphate and 5-amino-6-(D-ribitylamino)uracil
Step 1 of 2: 6,7-dimethyl-8-ribityllumazine synthase (EC 2.5.1.78). Genes: ribH (SAMN02745724_00155, A0A1I1E0K6)
  (2S)-2-hydroxy-3-oxobutyl phosphate + 5-amino-6-(D-ribitylamino)uracil = 6,7-dimethyl-8-(1-D-ribityl)lumazine + phosphate + 2 H2O + H(+) [RHEA:26152]

Not placed at a step:
Other members. Genes: SAMN02745724_02107 (A0A1I1KMC6)
